Pathway: altered leptin system pathway
Species: Sus scrofa
Database: Rat Genome Database Pathway Ontology annotations
Identifier: PW:0000364
Parent terms: is a altered energy homeostasis pathway; is a leptin system pathway; is a altered peptide and protein hormone signaling pathway
Evidence codes: ISO sequence orthology

Genes annotated directly (3):
- INSR (insulin receptor): ISO PMID:17585961
- LEP (leptin): ISO PMID:11102451; ISO PMID:15703762
- LEPR (leptin receptor): ISO PMID:11102451; ISO PMID:15703762
